# Cell adhesion molecules - Anas platyrhynchos (mallard)
KEGG pathway apla04514
Organism: Anas platyrhynchos (mallard) (Eukaryotes > Animals > Birds > Anseriformes)
The steps and any description are KEGG's general ones. This genome's genes are matched to them by orthology.
Class: Environmental Information Processing > Signaling molecules and interaction

Interactions and regulation (reference wiring, genes placed by orthology)
CD58 activates CD2.
CLDN34 group (CLDN34, CLDN2, CLDN8, CLDN20, CLDN25, CLDN18, CLDN16, CLDN1, CLDN14, CLDN19, CLDN10, CLDN23, CLDN11, CLDN5, CLDN12, 101791882 [CLDN], 101802851 [CLDN], 101790278 [CLDN], 101790465 [CLDN], 101803693 [CLDN], 101793937 [CLDN], 101799421 [CLDN]) binds CLDN34 group.
OCLN binds OCLN.
NECTIN3 binds NECTIN1.
CD80 activates CD28, CTLA4 and CD274.
CD86 activates CD28 and CTLA4.
ICOSLG activates ICOS, CD28 and CTLA4.
VSIR activates IGSF11.
CD274 activates CD80.
101790497 [MHC1]/119715258 [MHC1] activates CD8A/CD8B/119713005 [CD8A].
JAM2 binds JAM2 and JAM3.
JAM3 binds JAM2 and JAM3.
ESAM binds ESAM.
CDH5 binds CDH5.
JAM3 binds ITGB2.
CDH2 activates CDH2.
NCAM2/NCAM1 binds NCAM2/NCAM1.
CADM1 binds CADM1.
NEGR1 binds NEGR1.
NFASC binds the complex of CNTNAP1 + CNTN1.
CNTN2 binds the complex of CNTNAP2 + CNTN2.
NECTIN1 activates NECTIN1.
CDH1 activates CDH1.
101804125 [MHC2] group (101804125 [MHC2], 119718679 [MHC2], 119715062 [MHC2], 119718678 [MHC2], 119718708 [MHC2], 119718710 [MHC2], 101789604 [MHC2]) activates CD4.
CD274 activates PDCD1.
CD40 binds CD40LG.
PECAM1 binds PECAM1.
CD99/XG/CD99L2 binds CD99/XG/CD99L2.
The complex of ITGA9 + ITGB1 activates VCAM1.
VCAM1 binds ITGA4.
JAM2 binds the complex of ITGB1 + ITGA4.
The complex of ITGB1 + ITGA4 activates VCAM1.
LRRC4C activates NTNG1.
CDH1 binds CDH1.
CDH2 binds CDH2.
101798906 [PDCD1LG2] activates PDCD1.
ALCAM binds CD6.
CD40LG activates CD40.
CD28 activates CD80.
CD58 binds CD2.
JAM3 binds ITGB2.
MADCAM1 binds ITGA4.
NRXN3/NRXN1 activates NLGN1/NLGN4X/NLGN3.
PTPRS binds SLITRK1 group (SLITRK1, SLITRK2, SLITRK4, SLITRK5, SLITRK6).
PTPRD binds SLITRK3.
ITGB2 activates CD226.
PECAM1 activates PECAM1.
CNTN1 activates NRCAM.
NCAM2/NCAM1 activates NCAM2/NCAM1.
CADM3 binds CADM3.
PTPRM binds PTPRM.
NFASC binds the complex of CNTNAP1 + CNTN1.
CDH3 binds CDH3.
CNTN2 binds CNTN2.
CNTN2 binds the complex of CNTNAP2 + CNTN2.
CDH4 activates CDH4.
CDH15 binds CDH15.

Genes
CD58 (101801659): lymphocyte function-associated antigen 3 [K06492]
CD2 (101794483): T-cell surface antigen CD2 isoform X1 [K06449]
VSIR (110354529): V-type immunoglobulin domain-containing suppressor of T-cell activation isoform X1 [K23268]
IGSF11 (101794066): immunoglobulin superfamily member 11 isoform X2 [K06791]
CD80 (101796029): T-lymphocyte activation antigen CD80 [K05412]
CD274 (101799097): programmed cell death 1 ligand 1 isoform X1 [K06745]
CD28 (101803044): T-cell-specific surface glycoprotein CD28 homolog [K06470]
CD86 (101794331): T-lymphocyte activation antigen CD86 isoform X1 [K05413]
CTLA4 (101803226): cytotoxic T-lymphocyte protein 4 [K06538]
ICOSLG (101792229): ICOS ligand [K06710]
ICOS (101803429): inducible T-cell costimulator [K06713]
101804125: class II histocompatibility antigen, M alpha chain [K06752]
119718679: HLA class II histocompatibility antigen, DM beta chain-like isoform X1 [K06752]
119715062: HLA class II histocompatibility antigen, DM beta chain-like [K06752]
119718678: class II histocompatibility antigen, B-L beta chain-like isoform X1 [K06752]
119718708: class II histocompatibility antigen, B-L beta chain-like isoform X1 [K06752]
119718710: class II histocompatibility antigen, B-L beta chain-like isoform X1 [K06752]
101789604: class II histocompatibility antigen, B-L beta chain precursor [K06752]
CD4 (101790140): T-cell surface glycoprotein CD4 precursor [K06454]
101790497: class I histocompatibility antigen, F10 alpha chain isoform X1 [K06751]
119715258: LOW QUALITY PROTEIN: class I histocompatibility antigen, F10 alpha chain-like [K06751]
CD8A (106020280): T-cell surface glycoprotein CD8 alpha chain precursor [K06458]
119713005: T-cell surface glycoprotein CD8 alpha chain-like [K06458]
CD8B (101802256): T-cell surface glycoprotein CD8 beta chain [K06459]
101798906: programmed cell death 1 ligand 2 isoform X1 [K06708]
CD276 (101796547): LOW QUALITY PROTEIN: CD276 antigen [K06746]
VTCN1 (101801196): V-set domain-containing T-cell activation inhibitor 1 [K06747]
101802919: programmed cell death 1 ligand 1 [K06747]
PDCD1 (101804403): programmed cell death protein 1 isoform X1 [K06744]
CD40 (101793419): tumor necrosis factor receptor superfamily member 5 [K03160]
CD40LG (101789598): CD40 ligand [K03161]
ALCAM (101799604): CD166 antigen isoform X2 [K06547]
CD6 (113843844): LOW QUALITY PROTEIN: T-cell differentiation antigen CD6 [K06456]
CD226 (101801111): CD226 antigen isoform X1 [K06567]
ITGB2 (101796803): integrin beta-2 [K06464]
PTPRC (101800593): receptor-type tyrosine-protein phosphatase C [K06478; EC 3.1.3.48]
SIGLEC1 (119715002): sialoadhesin isoform X1 [K06548]
NECTIN3 (101803384): nectin-3 isoform X1 [K06592]
CLDN34 (101795449): claudin-34 [K06087]
CLDN2 (101800092): claudin-2 [K06087]
101791882: claudin-22 [K06087]
101802851: claudin-4 [K06087]
101790278: claudin-3 [K06087]
101790465: claudin-3 [K06087]
CLDN8 (101802171): claudin-8 [K06087]
101803693: claudin-8 [K06087]
CLDN20 (101792045): claudin-20 [K06087]
CLDN25 (101801749): putative claudin-25 [K06087]
CLDN18 (101794867): claudin-18 isoform X2 [K06087]
CLDN16 (101795361): claudin-16 isoform X1 [K06087]
CLDN1 (101797741): claudin-1 [K06087]
CLDN14 (101793875): claudin-14 [K06087]
101793937: claudin-16 isoform X1 [K06087]
CLDN19 (101793759): claudin-19 [K06087]
101799421: claudin-15 isoform X2 [K06087]
CLDN10 (101792303): claudin-10 isoform X3 [K06087]
CLDN23 (110352719): claudin-23 [K06087]
CLDN11 (113844461): claudin-11 [K06087]
CLDN5 (113840444): LOW QUALITY PROTEIN: claudin-5 [K06087]
CLDN12 (101795774): claudin-12 [K06087]
OCLN (119714189): LOW QUALITY PROTEIN: occludin-like [K06088]
JAM2 (101789889): junctional adhesion molecule B isoform X1 [K06735]
JAM3 (101791636): junctional adhesion molecule C [K06785]
ESAM (101801460): LOW QUALITY PROTEIN: endothelial cell-selective adhesion molecule [K06787]
CDH5 (101793216): cadherin-5 isoform X3 [K06533]
PECAM1 (101802918): platelet endothelial cell adhesion molecule isoform X1 [K06471]
CD99 (101796664): CD99 antigen isoform X2 [K06520]
XG (101797213): glycoprotein Xg [K06520]
CD99L2 (101802946): CD99 antigen-like protein 2 [K06520]
101798767: P-selectin isoform X1 [K06496]
ITGA4 (101799485): integrin alpha-4 isoform X1 [K06483]
ITGB1 (101792849): integrin beta-1 isoform X1 [K05719]
ITGA9 (101791579): integrin alpha-9 isoform X1 [K06585]
VCAM1 (101791924): vascular cell adhesion protein 1 isoform X2 [K06527]
MADCAM1 (110354692): mucosal addressin cell adhesion molecule 1 [K06779]
CD34 (101804360): hematopoietic progenitor cell antigen CD34 isoform X4 [K06474]
GLG1 (101793185): LOW QUALITY PROTEIN: Golgi apparatus protein 1 [K06816]
NECTIN1 (101803057): nectin-1 isoform X2 [K06081]
CDH2 (101800667): cadherin-2 [K06736]
NCAM2 (101789841): neural cell adhesion molecule 2 isoform X1 [K06491]
NCAM1 (101803084): LOW QUALITY PROTEIN: neural cell adhesion molecule 1 [K06491]
CADM1 (101797730): cell adhesion molecule 1 isoform X1 [K06781]
NEGR1 (101796304): neuronal growth regulator 1 isoform X1 [K06775]
NTNG1 (101792074): netrin-G1 isoform X1 [K07522]
LRRC4C (101804569): leucine-rich repeat-containing protein 4C [K07523]
NTNG2 (101797045): netrin-G2 isoform X1 [K16359]
PTPRF (101796349): receptor-type tyrosine-protein phosphatase F isoform X1 [K05695; EC 3.1.3.48]
SDC1 (101798493): syndecan-1 [K06257]
SDC2 (101795678): syndecan-2 [K16336]
SDC3 (101792433): LOW QUALITY PROTEIN: syndecan-3 [K16337]
SDC4 (101794144): syndecan-4 [K16338]
ITGAV (101803022): integrin alpha-V [K06487]
ITGB8 (101797604): integrin beta-8 isoform X1 [K06591]
ITGA8 (101796164): integrin alpha-8 [K06584]
NRXN3 (101797826): neurexin 3 isoform X1 [K07377]
NRXN1 (101800673): neurexin-1 isoform X6 [K07377]
NLGN1 (101796987): neuroligin-1 isoform X5 [K07378]
NLGN4X (101798678): neuroligin-4, X-linked isoform X2 [K07378]
NLGN3 (101799484): neuroligin-3 isoform X1 [K07378]
PTPRS (101798407): receptor-type tyrosine-protein phosphatase S isoform X16 [K06778; EC 3.1.3.48]
SLITRK1 (101799428): SLIT and NTRK-like protein 1 [K25832]
SLITRK2 (101797984): SLIT and NTRK-like protein 2 [K25833]
SLITRK4 (101800736): SLIT and NTRK-like protein 4 isoform X1 [K25835]
SLITRK5 (101799741): SLIT and NTRK-like protein 5 [K25836]
SLITRK6 (101801320): SLIT and NTRK-like protein 6 [K25837]
PTPRD (101804352): receptor-type tyrosine-protein phosphatase delta isoform X1 [K06777; EC 3.1.3.48]
SLITRK3 (101794336): SLIT and NTRK-like protein 3 [K25834]
CADM3 (119713807): cell adhesion molecule 3 isoform X1 [K06780]
NRCAM (101796750): neuronal cell adhesion molecule isoform X3 [K06756]
CNTN1 (101796942): contactin-1 [K06759]
PTPRM (101803609): receptor-type tyrosine-protein phosphatase mu isoform X11 [K05693; EC 3.1.3.48]
CNTN2 (101800751): contactin-2 [K06760]
NFASC (101802850): neurofascin isoform X1 [K06757]
CNTNAP1 (101791967): LOW QUALITY PROTEIN: contactin-associated protein 1 [K07379]
CNTNAP2 (101795189): contactin-associated protein-like 2 [K07380]
CDH1 (101794572): cadherin-1 [K05689]
VCAN (101795323): versican core protein isoform X1 [K06793]
ITGA6 (101791104): integrin alpha-6 isoform X2 [K06485]
CDH3 (106020454): cadherin-3 isoform X3 [K06796]
CDH4 (101802722): cadherin-4 isoform X1 [K06797]
CDH15 (113844848): LOW QUALITY PROTEIN: cadherin-15 [K06809]
NEO1 (101797112): neogenin isoform X1 [K06766]
